Regulon: Migut.B01702 targets
Species: Mimulus guttatus
Database: PlantRegMap
Method: promoter scan with the factor's binding motif, no further support

Genes with the motif in their promoter (360):
Migut.E01203, Migut.M01068, Migut.F01431, Migut.M01355, Migut.F01108, Migut.B01150, Migut.E00312, Migut.L00597, Migut.M00216, Migut.N03021, Migut.J00909, Migut.G00841, Migut.N01841, Migut.N00777, Migut.E00571, Migut.I00495, Migut.B01388, Migut.A00317, Migut.N02842, Migut.E00688, Migut.I00557, Migut.B00965, Migut.J01648, Migut.I00502, Migut.I00365,
Migut.H00936, Migut.D00322, Migut.F00941, Migut.N03122, Migut.L01515, Migut.G00134, Migut.H02231, Migut.I00047, Migut.D00381, Migut.I00981, Migut.F00648, Migut.D00276, Migut.L01921, Migut.D00075, Migut.K00165, Migut.K00032, Migut.E01009, Migut.L01496, Migut.M01534, Migut.J00345, Migut.N00341, Migut.N02224, Migut.M01673, Migut.J01214, Migut.M00541,
Migut.C01293, Migut.I00396, Migut.L01953, Migut.H01035, Migut.N02668, Migut.N00085, Migut.J00349, Migut.F01620, Migut.D00164, Migut.C01209, Migut.M01162, Migut.H00709, Migut.B00770, Migut.D00698, Migut.D02299, Migut.L00430, Migut.E00458, Migut.E01288, Migut.N02312, Migut.L00199, Migut.H00900, Migut.B00533, Migut.H00133, Migut.G00782, Migut.C00350,
Migut.F02065, Migut.G01124, Migut.K01195, Migut.M01731, Migut.O00141, Migut.F01637, Migut.I00013, Migut.L00754, Migut.N02669, Migut.N01252, Migut.I00686, Migut.A01013, Migut.D00064, Migut.E01489, Migut.F00834, Migut.O00248, Migut.B00643, Migut.E00450, Migut.H02383, Migut.K00713, Migut.N01958, Migut.L01161, Migut.N00385, Migut.L01341, Migut.K00331,
Migut.E00385, Migut.O00378, Migut.O00119, Migut.M00633, Migut.M00721, Migut.G00821, Migut.J00453, Migut.H01915, Migut.A00203, Migut.L01963, Migut.N00802, Migut.C00644, Migut.L01459, Migut.F00582, Migut.M01860, Migut.N01415, Migut.N03308, Migut.M00928, Migut.E00151, Migut.D01314, Migut.N02179, Migut.K01121, Migut.H01251, Migut.D01422, Migut.A00957,
Migut.D00427, Migut.B00110, Migut.L01414, Migut.L01913, Migut.M00354, Migut.J00554, Migut.F01954, Migut.L00019, Migut.C01292, Migut.D00422, Migut.B01228, Migut.B01887, Migut.I00309, Migut.E00288, Migut.N00298, Migut.A00916, Migut.N01896, Migut.B01455, Migut.N01468, Migut.N02795, Migut.C00746, Migut.L01850, Migut.B00700, Migut.M01721, Migut.L01343,
Migut.C00032, Migut.H02060, Migut.H01703, Migut.D00218, Migut.F01026, Migut.G00352, Migut.L01307, Migut.D02039, Migut.I00578, Migut.B00263, Migut.D00508, Migut.I01089, Migut.J01840, Migut.A00041, Migut.E00046, Migut.F01820, Migut.B00359, Migut.G00229, Migut.D00975, Migut.L00520, Migut.I01194, Migut.M00814, Migut.I00451, Migut.B00635, Migut.A00824,
Migut.O00500, Migut.F01291, Migut.H01101, Migut.H02080, Migut.D02557, Migut.E00636, Migut.N01961, Migut.A00072, Migut.F00073, Migut.D01151, Migut.H00212, Migut.K01266, Migut.L00628, Migut.E01458, Migut.A00969, Migut.H02389, Migut.G00415, Migut.F02004, Migut.E00040, Migut.O00482, Migut.A01101, Migut.G01120, Migut.K00019, Migut.A01066, Migut.M01136,
Migut.H01744, Migut.M01214, Migut.J01839, Migut.B00940, Migut.D02020, Migut.J01347, Migut.N01967, Migut.H00541, Migut.F01051, Migut.B00931, Migut.C00492, Migut.M00875, Migut.J01578, Migut.N01764, Migut.N02840, Migut.K01271, Migut.L00186, Migut.F01041, Migut.N00803, Migut.H00739, Migut.L01041, Migut.F00827, Migut.L00187, Migut.D01311, Migut.D02013,
Migut.D01510, Migut.E01818, Migut.B01553, Migut.H00598, Migut.L00657, Migut.L00598, Migut.N02217, Migut.D01313, Migut.G00521, Migut.O00354, Migut.B00385, Migut.N01996, Migut.N00933, Migut.M01691, Migut.M01263, Migut.G00528, Migut.A00074, Migut.D01659, Migut.E01575, Migut.I00860, Migut.J00083, Migut.L01906, Migut.L01095, Migut.K00202, Migut.C00863,
Migut.N02381, Migut.D00078, Migut.E00629, Migut.J01790, Migut.M00744, Migut.N00238, Migut.H00067, Migut.D01317, Migut.B00465, Migut.L01980, Migut.F00971, Migut.J00644, Migut.L00105, Migut.F00301, Migut.K01116, Migut.M00247, Migut.I00433, Migut.F00219, Migut.L01721, Migut.H00704, Migut.M01405, Migut.H01620, Migut.A00331, Migut.H01497, Migut.N01618,
Migut.G00148, Migut.D02454, Migut.N00169, Migut.B00748, Migut.M00185, Migut.D01765, Migut.K01460, Migut.C00486, Migut.B00467, Migut.E00337, Migut.O00270, Migut.G00270, Migut.N00062, Migut.A00915, Migut.L01723, Migut.A00440, Migut.G00171, Migut.M01459, Migut.M00557, Migut.N01964, Migut.B00667, Migut.H01980, Migut.G01152, Migut.N02431, Migut.H02347,
Migut.L01974, Migut.B01513, Migut.B00088, Migut.L01460, Migut.H02363, Migut.N00129, Migut.M01307, Migut.I01040, Migut.D01315, Migut.J01875, Migut.F01449, Migut.M00039, Migut.C01237, Migut.N00569, Migut.H00948, Migut.N03091, Migut.F02131, Migut.B00636, Migut.N02992, Migut.L00923, Migut.M01559, Migut.M00927, Migut.H01353, Migut.N02702, Migut.G00785,
Migut.D01821, Migut.L01959, Migut.K00563, Migut.J00097, Migut.K00841, Migut.C00754, Migut.N00418, Migut.M00201, Migut.N02995, Migut.N02366, Migut.B01257, Migut.G00248, Migut.N01781, Migut.D01312, Migut.E00588, Migut.N00492, Migut.M01744, Migut.D02452, Migut.D02388, Migut.H00150, Migut.E01829, Migut.H02140, Migut.D01316, Migut.M00488, Migut.L00621,
Migut.I00940, Migut.B01651, Migut.H01394, Migut.B01316, Migut.L01006, Migut.L01967, Migut.L00064, Migut.N01989, Migut.G00541, Migut.N03213
